L-homocysteine biosynthesis in Adhaeribacter swui

Class: Amino-acid biosynthesis. Proteins placed by automatic annotation (unreviewed entries).

Sub-pathway: L-homocysteine from S-adenosyl-L-homocysteine
Step 1 of 1: adenosylhomocysteinase (EC 3.13.2.1). Genes: ahcY (HUW51_03565, A0A7G7G3V7)
  S-adenosyl-L-homocysteine + H2O = L-homocysteine + adenosine [RHEA:21708]
